Myo-inositol biosynthesis in Zancudomyces culisetae

Class: Polyol metabolism. Proteins placed by automatic annotation (unreviewed entries).

Sub-pathway: myo-inositol from D-glucose 6-phosphate
Step 1 of 2: inositol-3-phosphate synthase (EC 5.5.1.4). Genes: AX774_g5973 (A0A1R1PHY7), AX774_g3276 (A0A1R1PQJ7)
  D-glucose 6-phosphate = 1D-myo-inositol 3-phosphate [RHEA:10716]
